L-threonine degradation via oxydo-reductase pathway in Kitasatospora acidiphila

Class: Amino-acid degradation. Proteins placed by automatic annotation (unreviewed entries).

Sub-pathway: glycine from L-threonine
Step 1 of 2: L-threonine 3-dehydrogenase (EC 1.1.1.103). Genes: tdh (E6W39_03435, A0A540VXI2)
  L-threonine + NAD(+) = (2S)-2-amino-3-oxobutanoate + NADH + H(+) [RHEA:13161]
Step 2 of 2: glycine C-acetyltransferase (EC 2.3.1.29). Genes: kbl (E6W39_03430, A0A540VXI6)
  glycine + acetyl-CoA = (2S)-2-amino-3-oxobutanoate + CoA [RHEA:20736]
